EMBL GEMs Solitalea canadensis DSM 3403: Carbohydrates and related molecules
Organism: Solitalea canadensis DSM 3403
3 reactions and 1 gene.
The model file names no subsystems; reactions are grouped by the subsystem or pathway that their identifiers have in BiGG, VMH, KEGG or MetaCyc, so a group may be only a fragment of its pathway.

1. Aldehyde dehydrogenase  propanal  NAD
   H2O + Nicotinamide adenine dinucleotide + Propanal → 2 H+ + Nicotinamide adenine dinucleotide - reduced + Propionate (n-C3:0)  (cytosol)

2. FORAMD, EC 3.5.1.49
   H2O + Formamide → Formate + Ammonium  (cytosol)

3. B phosphoglucomutase, EC 5.4.2.6
   Beta D glucose 6 phosphate ⇌ Beta D Glucose 1 phosphate  (cytosol)
   Genes: WP_014680590.1